Apoptosis - fly - Camponotus floridanus (Florida carpenter ant)
KEGG pathway cfo04214
Organism: Camponotus floridanus (Florida carpenter ant) (Eukaryotes > Animals > Insects > Hymenoptera)
The steps and any description are KEGG's general ones. This genome's genes are matched to them by orthology.
Class: Cellular Processes > Cell growth and death

## Interactions and regulation (reference wiring, genes placed by orthology)
- Key: -> activation, -| inhibition, => induced expression, =| repressed expression, --- binding, -+- dissociation, ..> indirect effect, -/- lost interaction, ... state change.
- Ecr => Dronc; Eip74EF; br; Eip93F
- Eip93F => Dark; Dronc; 105250225 [CASP7]/105250735 [CASP7]/105252365 [CASP7]
- br => Dronc; 105250225 [CASP7]/105250735 [CASP7]/105252365 [CASP7]
- Eip74EF => 105250225 [CASP7]/105250735 [CASP7]/105252365 [CASP7]
- Dark -> Dronc
- Dronc -> 105250225 [CASP7]/105250735 [CASP7]/105252365 [CASP7]
- 105250225 [CASP7]/105250735 [CASP7]/105252365 [CASP7] -| bic; 105256568 [LMNB]; eIF5; Parp1
- Dredd -> 105250225 [CASP7]/105250735 [CASP7]/105252365 [CASP7]
- Egfr -> Ras85D
- Ras85D -> Raf
- Raf -> rl
- Traf4 -> Ask1
- Ask1 -> bsk (indirect effect)
- bsk -> Jra; kay (phosphorylation)
- kay => 105249304 [DUSP10]
- 105249304 [DUSP10] -| bsk
- Jra => 105249304 [DUSP10]
- egr -> wgn
- wgn -> 105257286 [TRAF6]
- 105257286 [TRAF6] -> the complex of Tab2 + 105256050 [MAP3K7]
- 105256050 [MAP3K7] -> 105252678 [MAP2K7] (phosphorylation)
- 105252678 [MAP2K7] -> bsk (phosphorylation)

## Genes
- Ecr (105251008): ecdysone receptor isoform X2 [K14034]
- Dronc (105257064): caspase-3 [K20009; EC 3.4.22.-]
- Eip74EF (105256986): ecdysone-induced protein 74EF isoform X1 [K09428]
- br (105251771): broad-complex core protein isoform X1 [K02174]
- Eip93F (105255462): mushroom body large-type Kenyon cell-specific protein 1 isoform X1 [K20015]
- 105250225: caspase-1 [K04397; EC 3.4.22.60]
- 105250735: caspase-1 [K04397; EC 3.4.22.60]
- 105252365: caspase-1 [K04397; EC 3.4.22.60]
- Dark (105257852): apoptotic protease-activating factor 1 isoform X3 [K02084]
- Drp1 (105251986): dynamin-1-like protein isoform X1 [K17065; EC 3.6.5.5]
- Marf (105253002): transmembrane GTPase Marf isoform X1 [K06030; EC 3.6.5.-]
- CytC (105249039): cytochrome c-2 [K08738]
- 105252386: cytochrome c [K08738]
- Tspo (105257918): translocator protein [K05770]
- AIF (105256544): apoptosis-inducing factor 1, mitochondrial [K04727; EC 1.-.-.-]
- Miro (105257882): mitochondrial Rho GTPase isoform X1 [K07870; EC 3.6.5.-]
- Bruce (105252915): baculoviral IAP repeat-containing protein 6 isoform X1 [K10586; EC 2.3.2.23]
- crc (105254686): activating transcription factor of chaperone isoform X1 [K04374]
- HtrA2 (105256231): serine protease HTRA2, mitochondrial [K08669; EC 3.4.21.108]
- Dredd (105248277): caspase-8 [K04398; EC 3.4.22.61]
- bic (105255852): transcription factor BTF3 homolog 4 [K01527]
- eIF5 (105255836): eukaryotic translation initiation factor 5 [K03262]
- 105256568: lamin Dm0 isoform X1 [K07611]
- Parp1 (105250124): poly [ADP-ribose] polymerase [K24070; EC 2.4.2.30]
- Egfr (105257833): epidermal growth factor receptor isoform X1 [K04361; EC 2.7.10.1]
- Ras85D (105259246): GTPase HRas [K07827]
- Raf (105253402): raf homolog serine/threonine-protein kinase Raf [K04365; EC 2.7.11.1]
- rl (105258670): mitogen-activated protein kinase 1 [K04371; EC 2.7.11.24]
- hpo (105253054): serine/threonine-protein kinase 3 isoform X1 [K04412]
- 105252621: protein salvador homolog 1 isoform X1 [K16686]
- wts (105254961): serine/threonine-protein kinase Warts [K08791; EC 2.7.11.1]
- Traf4 (105256304): TNF receptor-associated factor 4 isoform X1 [K09848]
- Ask1 (105257525): mitogen-activated protein kinase kinase kinase 15 isoform X1 [K04426; EC 2.7.11.25]
- egr (105248533): protein eiger isoform X1 [K16678]
- wgn (105250951): tumor necrosis factor receptor superfamily member wengen [K16679]
- 105257286: TNF receptor-associated factor 6-A isoform X1 [K03175; EC 2.3.2.27]
- 105256050: mitogen-activated protein kinase kinase kinase 7 [K04427; EC 2.7.11.25]
- Tab2 (105256180): TGF-beta-activated kinase 1 and MAP3K7-binding protein 3 isoform X1 [K04404]
- 105252678: dual specificity mitogen-activated protein kinase kinase 7 [K04431; EC 2.7.12.2]
- bsk (105253069): stress-activated protein kinase JNK isoform X1 [K04440; EC 2.7.11.24]
- Jra (105253340): transcription factor AP-1 [K04448]
- kay (105248157): transcription factor kayak isoform X1 [K09031]
- 105249304: dual specificity protein phosphatase Mpk3 isoform X2 [K20216; EC 3.1.3.16, 3.1.3.48]
- tefu (105248156): serine-protein kinase ATM isoform X1 [K04728; EC 2.7.11.1]
- 105257424: serine/threonine-protein kinase ATR [K06640; EC 2.7.11.1]
